Siroheme biosynthesis in Sulfurimonas hongkongensis

Class: Porphyrin-containing compound metabolism. Proteins placed by automatic annotation (unreviewed entries).

Sub-pathway: sirohydrochlorin from precorrin-2
Step 1 of 1: precorrin-2 dehydrogenase (EC 1.3.1.76). Genes: M947_05580 (T0KQX3)
  precorrin-2 + NAD(+) = sirohydrochlorin + NADH + 2 H(+) [RHEA:15613]

Not placed at a step:
Other members. Genes: M947_05670 (T0JRJ5)
